One subsystem of Paraburkholderia_fungorum_MAG_06__testmultiplegenomes_RAST_fbamodel_SEED_model (TheMEMOLab/SalmonMicrobialGenomeAtlas_SMGA), a genome-scale metabolic model of Paraburkholderia fungorum: 8 reactions and 7 genes.
The model file names no subsystems; reactions are grouped by the subsystem or pathway that their identifiers have in BiGG, VMH, KEGG or MetaCyc, so a group may be only a fragment of its pathway.

1. N-Acetyl-D-glucosamine-6-phosphate amidohydrolase, EC 3.5.1.25
   H2O + N-Acetyl-D-glucosamine 6-phosphate ⇌ Acetate + D-Glucosamine phosphate  (cytosol_0)
   Genes: Paraburkholderia_fungorum_MAG_06__testmultiplegenomes.RAST.CDS.851

2. D glucosamine 6 phosphate aminohydrolase ketol isomerizing, EC 3.5.99.6
   H2O + D-Glucosamine phosphate → NH3 + D-fructose-6-phosphate  (cytosol_0)
   Genes: Paraburkholderia_fungorum_MAG_06__testmultiplegenomes.RAST.CDS.850

3. D-Glucosamine 1-phosphate 1,6-phosphomutase, EC 5.4.2.10
   D-Glucosamine1-phosphate ⇌ D-Glucosamine phosphate  (cytosol_0)
   Genes: Paraburkholderia_fungorum_MAG_06__testmultiplegenomes.RAST.CDS.1556

4. UDP-N-acetylmuramate:NADP+ oxidoreductase, EC 1.1.1.158, 1.3.1.98
   NADP + UDP-MurNAc ⇌ NADPH + H+ + UDP-N-acetylglucosamine enolpyruvate  (cytosol_0)
   Genes: Paraburkholderia_fungorum_MAG_06__testmultiplegenomes.RAST.CDS.1716

5. chitobiose N acetylglucosaminohydrolase, EC 3.2.1.52
   H2O + Chitobiose → 2 N-Acetyl-D-glucosamine  (cytosol_0)
   Genes: Paraburkholderia_fungorum_MAG_06__testmultiplegenomes.RAST.CDS.1593

6. Acetyl-CoA:D-glucosamine-1-phosphate N-acetyltransferase, EC 2.3.1.157
   Acetyl-CoA + D-Glucosamine1-phosphate → CoA + H+ + N-Acetyl-D-glucosamine1-phosphate  (cytosol_0)
   Genes: Paraburkholderia_fungorum_MAG_06__testmultiplegenomes.RAST.CDS.9 and Paraburkholderia_fungorum_MAG_06__testmultiplegenomes.RAST.CDS.9

7. UTP:N-acetyl-alpha-D-glucosamine-1-phosphate uridylyltransferase, EC 2.7.7.23
   UTP + N-Acetyl-D-glucosamine1-phosphate → PPi + UDP-N-acetylglucosamine  (cytosol_0)
   Genes: Paraburkholderia_fungorum_MAG_06__testmultiplegenomes.RAST.CDS.9 and Paraburkholderia_fungorum_MAG_06__testmultiplegenomes.RAST.CDS.9

8. Phosphoenolpyruvate UDP N acetyl D glucosamine 1 carboxyvinyl transferase, EC 2.5.1.7
   UDP-N-acetylglucosamine + Phosphoenolpyruvate → Phosphate + UDP-N-acetylglucosamine enolpyruvate  (cytosol_0)
   Genes: Paraburkholderia_fungorum_MAG_06__testmultiplegenomes.RAST.CDS.1188

Genes: Paraburkholderia_fungorum_MAG_06__testmultiplegenomes.RAST.CDS.851, Paraburkholderia_fungorum_MAG_06__testmultiplegenomes.RAST.CDS.850, Paraburkholderia_fungorum_MAG_06__testmultiplegenomes.RAST.CDS.1716, Paraburkholderia_fungorum_MAG_06__testmultiplegenomes.RAST.CDS.1188, Paraburkholderia_fungorum_MAG_06__testmultiplegenomes.RAST.CDS.1593, Paraburkholderia_fungorum_MAG_06__testmultiplegenomes.RAST.CDS.9, Paraburkholderia_fungorum_MAG_06__testmultiplegenomes.RAST.CDS.1556

Subsystem: Amino sugar and nucleotide sugar metabolism